MapMan bin: RNA processing > RNA 5'-end capping > CBP80-CBP20 mRNA Cap-Binding complex (CBC)
Species: Cardamine hirsuta
Database: MapMan bin assignment (PLAZA 5.0)
Identifier: 16.1.3
Parent bin: RNA processing > RNA 5'-end capping
Child terms with annotated genes: RNA processing > RNA 5'-end capping > CBP80-CBP20 mRNA Cap-Binding complex (CBC) > component CBP80 (1); RNA processing > RNA 5'-end capping > CBP80-CBP20 mRNA Cap-Binding complex (CBC) > component CBP20 (1)

RNA processing > RNA 5'-end capping > CBP80-CBP20 mRNA Cap-Binding complex (CBC) > component CBP80 (1):
- CARHR104840

RNA processing > RNA 5'-end capping > CBP80-CBP20 mRNA Cap-Binding complex (CBC) > component CBP20 (1):
- CARHR179060
